Methylglyoxal degradation in Aquibium carbonis

Class: Secondary metabolite metabolism. Proteins placed by automatic annotation (unreviewed entries).

Sub-pathway: (R)-lactate from methylglyoxal
Step 2 of 2: hydroxyacylglutathione hydrolase (EC 3.1.2.6). Genes: gloB (EJC49_12125, A0A3S0G8H6)
  an S-(2-hydroxyacyl)glutathione + H2O = a 2-hydroxy carboxylate + glutathione + H(+) [RHEA:21864]
